IMP biosynthesis via de novo pathway in Phaeocystidibacter luteus

Class: Purine metabolism. Proteins placed by automatic annotation (unreviewed entries).

Sub-pathway: IMP from 5-formamido-1-(5-phospho-D-ribosyl)imidazole-4-carboxamide
Step 1 of 1: IMP cyclohydrolase (EC 3.5.4.10); phosphoribosylaminoimidazolecarboxamide formyltransferase (EC 2.1.2.3). Genes: purH (F8C67_11325, A0A6N6RGH3)
  IMP + H2O = 5-formamido-1-(5-phospho-D-ribosyl)imidazole-4-carboxamide [RHEA:18445]
  (6R)-10-formyltetrahydrofolate + 5-amino-1-(5-phospho-beta-D-ribosyl)imidazole-4-carboxamide = 5-formamido-1-(5-phospho-D-ribosyl)imidazole-4-carboxamide + (6S)-5,6,7,8-tetrahydrofolate [RHEA:22192]

Sub-pathway: N(1)-(5-phospho-D-ribosyl)glycinamide from 5-phospho-alpha-D-ribose 1-diphosphate
Step 2 of 2: phosphoribosylamine--glycine ligase (EC 6.3.4.13). Genes: purD (F8C67_04345, A0A6N6RL79)
  5-phospho-beta-D-ribosylamine + glycine + ATP = N(1)-(5-phospho-beta-D-ribosyl)glycinamide + ADP + phosphate + H(+) [RHEA:17453]

Sub-pathway: N(2)-formyl-N(1)-(5-phospho-D-ribosyl)glycinamide from N(1)-(5-phospho-D-ribosyl)glycinamide (10-formyl THF route)
Step 1 of 1: phosphoribosylglycinamide formyltransferase 1 (EC 2.1.2.2). Genes: purN (F8C67_07765, A0A6N6RG07)
  N(1)-(5-phospho-beta-D-ribosyl)glycinamide + (6R)-10-formyltetrahydrofolate = N(2)-formyl-N(1)-(5-phospho-beta-D-ribosyl)glycinamide + (6S)-5,6,7,8-tetrahydrofolate + H(+) [RHEA:15053]

Sub-pathway: 5-amino-1-(5-phospho-D-ribosyl)imidazole from N(2)-formyl-N(1)-(5-phospho-D-ribosyl)glycinamide
Step 1 of 2: phosphoribosylformylglycinamidine synthase (EC 6.3.5.3). Genes: purS (F8C67_13995, A0A6N6RCM0), purL (F8C67_13200, A0A6N6RD70)
  N(2)-formyl-N(1)-(5-phospho-beta-D-ribosyl)glycinamide + L-glutamine + ATP + H2O = 2-formamido-N(1)-(5-O-phospho-beta-D-ribosyl)acetamidine + L-glutamate + ADP + phosphate + H(+) [RHEA:17129]
Step 1 of 2: phosphoribosylformylglycinamidine synthase (EC 6.3.5.3); glutaminase (EC 3.5.1.2). Genes: purQ (F8C67_04180, A0A6N6RJQ0)
  N(2)-formyl-N(1)-(5-phospho-beta-D-ribosyl)glycinamide + L-glutamine + ATP + H2O = 2-formamido-N(1)-(5-O-phospho-beta-D-ribosyl)acetamidine + L-glutamate + ADP + phosphate + H(+) [RHEA:17129]
  L-glutamine + H2O = L-glutamate + NH4(+) [RHEA:15889]
Step 2 of 2: phosphoribosylformylglycinamidine cyclo-ligase (EC 6.3.3.1). Genes: F8C67_09295 (A0A6N6RHL3)
  2-formamido-N(1)-(5-O-phospho-beta-D-ribosyl)acetamidine + ATP = 5-amino-1-(5-phospho-beta-D-ribosyl)imidazole + ADP + phosphate + H(+) [RHEA:23032]

Sub-pathway: 5-amino-1-(5-phospho-D-ribosyl)imidazole-4-carboxylate from 5-amino-1-(5-phospho-D-ribosyl)imidazole (N5-CAIR route)
Step 1 of 2: 5-(carboxyamino)imidazole ribonucleotide synthase (EC 6.3.4.18). Genes: purK (F8C67_06865, A0A6N6RJ05)
  5-amino-1-(5-phospho-beta-D-ribosyl)imidazole + hydrogencarbonate + ATP = 5-carboxyamino-1-(5-phospho-D-ribosyl)imidazole + ADP + phosphate + 2 H(+) [RHEA:19317]
Step 2 of 2: 5-(carboxyamino)imidazole ribonucleotide mutase (EC 5.4.99.18). Genes: purE (F8C67_06860, A0A6N6RKK3)
  5-carboxyamino-1-(5-phospho-D-ribosyl)imidazole + H(+) = 5-amino-1-(5-phospho-D-ribosyl)imidazole-4-carboxylate [RHEA:13193]

Sub-pathway: 5-amino-1-(5-phospho-D-ribosyl)imidazole-4-carboxamide from 5-amino-1-(5-phospho-D-ribosyl)imidazole-4-carboxylate
Step 1 of 2: phosphoribosylaminoimidazolesuccinocarboxamide synthase (EC 6.3.2.6). Genes: purC (F8C67_12985, A0A6N6REA7)
  5-amino-1-(5-phospho-D-ribosyl)imidazole-4-carboxylate + L-aspartate + ATP = (2S)-2-[5-amino-1-(5-phospho-beta-D-ribosyl)imidazole-4-carboxamido]succinate + ADP + phosphate + 2 H(+) [RHEA:22628]
Step 2 of 2: adenylosuccinate lyase (EC 4.3.2.2). Genes: purB (F8C67_12025, A0A6N6RDJ7)
  N(6)-(1,2-dicarboxyethyl)-AMP = fumarate + AMP [RHEA:16853]
  (2S)-2-[5-amino-1-(5-phospho-beta-D-ribosyl)imidazole-4-carboxamido]succinate = 5-amino-1-(5-phospho-beta-D-ribosyl)imidazole-4-carboxamide + fumarate [RHEA:23920]
